Solute transport > carrier-mediated transport > DMT superfamily > NST-TPT group > nucleotide sugar transporter (URGT/UXT)
Trochodendron aralioides, MapMan bin assignment (PLAZA 5.0)

Identifier: 24.2.1.1.3
Parent bin: Solute transport > carrier-mediated transport > DMT superfamily > NST-TPT group

Genes assigned to this bin (8):
- TAR633G0040
- TAR628G0532
- TAR381G0808
- TAR623G1415
- TAR376G0032
- TAR369G1046
- TAR628G0888
- TAR625G1218
